Guanine degradation in Pseudovibrio denitrificans

Class: Purine metabolism. Proteins placed by automatic annotation (unreviewed entries).

Sub-pathway: xanthine from guanine
Step 1 of 1: guanine deaminase (EC 3.5.4.3). Genes: SAMN05444141_103789 (A0A1I7B9N7)
  guanine + H2O + H(+) = xanthine + NH4(+) [RHEA:14665]
